Clusters of the STRING functional association network
Organism: Nicotiana tabacum

Mixed, incl. Fatty-acid-binding protein 1, and Senescence regulator: LOC107761904, LOC107762113, LOC107767968, LOC107770260, LOC107778716, LOC107779438, LOC107782296, LOC107787872, LOC107794800, LOC107801443, LOC107803009, LOC107805069, LOC107809667, LOC107812877, LOC107814485, LOC107816881, LOC107825163, LOC107830542
Mixed, incl. Senescence regulator, and PAN-like domain: LOC107761904, LOC107778716, LOC107779438, LOC107782296, LOC107787872, LOC107803009, LOC107809667, LOC107812877, LOC107814485, LOC107816881, LOC107830542
Senescence regulator, and Glutamine-Leucine-Glutamine, QLQ: LOC107778716, LOC107779438, LOC107782296, LOC107809667, LOC107812877, LOC107830542
Fatty-acid-binding protein 1, and RF2-like transcription factor, bZIP domain: LOC107762113, LOC107767968, LOC107794800, LOC107801443, LOC107825163
Mixed, incl. Zinc-binding domain present in Lin-11, Isl-1, Mec-3., and Acyclic terpene utilisation: LOC107767677, LOC107778185, LOC107781918, LOC107783684, LOC107783881, LOC107784826, LOC107804191, LOC107806130, LOC107806384, LOC107806495, LOC107812018, LOC107815816, LOC107819065, LOC107826041, LIM
Mixed, incl. Acyclic terpene utilisation, and GPI-anchored protein At5g19230-like: LOC107767677, LOC107778185, LOC107783684, LOC107783881, LOC107784826, LOC107804191, LOC107806495, LOC107812018, LOC107819065, LOC107826041
GPI-anchored protein At5g19230-like, and Acyclic terpene utilisation: LOC107783684, LOC107784826, LOC107804191, LOC107806495, LOC107812018
glycyl-tRNA aminoacylation: LOC107777878, LOC107798994, LOC107811104, LOC107822727, LOC107830076
Mixed, incl. Zinc finger protein WIP, and F-box/kelch-repeat protein KMD1-4: LOC107760232, LOC107785675, LOC107787897, LOC107804971, LOC107806922, LOC107832725
Mixed, incl. Translation activator activity, and Pentatricopeptide repeat-containing protein EMB1417-like: LOC107765056, LOC107774773, LOC107782710, LOC107785888, LOC107802646, LOC107811398, LOC107817995, LOC107830848
Mostly uncharacterized, incl. Proteoglycan binding, and Inner centromere protein, ARK binding region: LOC107761060, LOC107764802, LOC107767707, LOC107771782, LOC107772920, LOC107775299, LOC107776595, LOC107778001, LOC107782929, LOC107784515, LOC107789400, LOC107796839, LOC107797063, LOC107804184, LOC107804187, LOC107820718, LOC107821511, LOC107822370, LOC107824093, LOC107826401, LOC107828471
Mixed, incl. Inner centromere protein, ARK binding region, and IAA-amino acid hydrolase ILR1-like: LOC107764802, LOC107767707, LOC107782929, LOC107784515, LOC107789400, LOC107796839, LOC107797063, LOC107804187, LOC107824093, LOC107826401
Membrane attack complex component/perforin (MACPF) domain, and Peptidase dimerisation domain: LOC107764802, LOC107789400, LOC107796839, LOC107824093, LOC107826401
Proteoglycan binding, and Legume lectin, beta chain, Mn/Ca-binding site: LOC107761060, LOC107771782, LOC107776595, LOC107804184, LOC107821511
Late embryogenesis abundant protein, and Extrinsic component of plasma membrane: LOC107776100, LOC107798462, LOC107803316, LOC107818257, LOC107820890
Mostly uncharacterized, incl. 5-deoxynucleotidase activity, and Zinc finger protein 511: LOC107762621, LOC107763310, LOC107763589, LOC107763917, LOC107764243, LOC107768745, LOC107771884, LOC107775069, LOC107776154, LOC107776889, LOC107777165, LOC107778666, LOC107781413, LOC107781738, LOC107785767, LOC107786527, LOC107790101, LOC107791494, LOC107793185, LOC107793809, LOC107794954, LOC107797895, LOC107800557, LOC107801261, LOC107802181, LOC107803060, LOC107807656, LOC107808113, LOC107811555, LOC107812407, LOC107814067, LOC107815517, LOC107817745, LOC107818001, LOC107819185, LOC107823255, LOC107829590, LOC107830759
Mixed, incl. EPIDERMAL PATTERNING FACTOR-like protein, and DUF3741-associated sequence motif: LOC107763589, LOC107763917, LOC107768745, LOC107771884, LOC107776154, LOC107776889, LOC107778666, LOC107781413, LOC107786527, LOC107790101, LOC107791494, LOC107793809, LOC107801261, LOC107802181, LOC107803060, LOC107807656, LOC107808113, LOC107811555, LOC107818001, LOC107819185, LOC107823255, LOC107829590, LOC107830759
Mixed, incl. EPIDERMAL PATTERNING FACTOR-like protein, and Cell wall beta-glucan metabolic process: LOC107763589, LOC107763917, LOC107771884, LOC107776154, LOC107786527, LOC107790101, LOC107791494, LOC107793809, LOC107802181, LOC107803060, LOC107811555, LOC107818001, LOC107819185, LOC107823255, LOC107829590, LOC107830759
Mixed, incl. Myb family transcription factor MPH1/MOF1, and Epidermal patterning factor proteins: LOC107763917, LOC107776154, LOC107786527, LOC107790101, LOC107793809, LOC107802181, LOC107818001, LOC107823255, LOC107829590, LOC107830759
Mixed, incl. Cell wall beta-glucan metabolic process, and Myb family transcription factor MPH1/MOF1: LOC107763917, LOC107786527, LOC107802181, LOC107829590, LOC107830759
Mixed, incl. Regulation of nitric oxide metabolic process, and Ubiquitin protein ligase binding: LOC107768745, LOC107776889, LOC107778666, LOC107801261, LOC107807656, LOC107808113
Mixed, incl. 5-deoxynucleotidase activity, and Zinc finger protein 511: LOC107762621, LOC107763310, LOC107764243, LOC107775069, LOC107777165, LOC107781738, LOC107785767, LOC107793185, LOC107794954, LOC107797895, LOC107800557, LOC107812407, LOC107814067, LOC107815517, LOC107817745
Mixed, incl. Zinc finger protein 511, and Pentatricopeptide repeat-containing protein EMB1417-like: LOC107763310, LOC107764243, LOC107777165, LOC107781738, LOC107785767, LOC107793185, LOC107794954, LOC107800557, LOC107812407, LOC107815517
Mixed, incl. Zinc finger protein 511, and Pentatricopeptide repeat-containing protein EMB1417-like: LOC107763310, LOC107764243, LOC107785767, LOC107793185, LOC107794954
5-deoxynucleotidase activity, and rRNA (adenine-N6-)-methyltransferase activity: LOC107762621, LOC107775069, LOC107797895, LOC107814067, LOC107817745
Mixed, incl. poly(G) binding, and E3 ubiquitin-protein ligase BOI-like: LOC107767133, LOC107777802, LOC107791993, LOC107819575, LOC107820335
Mostly uncharacterized, incl. Uncharacterised conserved protein UCP031279, and VASCULAR-RELATED UNKNOWN PROTEIN: LOC107759846, LOC107762091, LOC107762853, LOC107765048, LOC107767238, LOC107769414, LOC107769515, LOC107769557, LOC107770472, LOC107771275, LOC107776588, LOC107777795, LOC107780178, LOC107780392, LOC107784301, LOC107784952, LOC107790670, LOC107791182, LOC107796475, LOC107798531, LOC107798543, LOC107799993, LOC107800565, LOC107802112, LOC107802194, LOC107802267, LOC107802380, LOC107803389, LOC107804488, LOC107804815, LOC107808792, LOC107808954, LOC107812372, LOC107814591, LOC107816387, LOC107816854, LOC107818963, LOC107820130, LOC107823236, LOC107824536, LOC107825201, LOC107826717, LOC107827223, LOC107829661, LOC107829832, LOC107830290, LOC107831002, LOC107832733, LOC107831139, LOC107794802
Mostly uncharacterized, incl. Uncharacterised conserved protein UCP031279, and VASCULAR-RELATED UNKNOWN PROTEIN: LOC107765048, LOC107769414, LOC107769515, LOC107769557, LOC107771275, LOC107777795, LOC107780178, LOC107784301, LOC107790670, LOC107791182, LOC107796475, LOC107798531, LOC107798543, LOC107799993, LOC107800565, LOC107802112, LOC107802194, LOC107802267, LOC107802380, LOC107803389, LOC107804815, LOC107808792, LOC107808954, LOC107812372, LOC107814591, LOC107816387, LOC107816854, LOC107818963, LOC107820130, LOC107823236, LOC107824536, LOC107827223, LOC107829661, LOC107832733, LOC107831139, LOC107794802
Mostly uncharacterized, incl. ZCF37, and VASCULAR-RELATED UNKNOWN PROTEIN: LOC107769414, LOC107769515, LOC107771275, LOC107780178, LOC107784301, LOC107790670, LOC107796475, LOC107800565, LOC107802112, LOC107802194, LOC107803389, LOC107808792, LOC107808954, LOC107812372, LOC107814591, LOC107816387, LOC107816854, LOC107818963, LOC107823236, LOC107824536, LOC107827223, LOC107832733, LOC107831139, LOC107794802
Mixed, incl. VASCULAR-RELATED UNKNOWN PROTEIN, and Tify domain: LOC107769414, LOC107769515, LOC107780178, LOC107784301, LOC107790670, LOC107796475, LOC107800565, LOC107802112, LOC107802194, LOC107803389, LOC107808792, LOC107812372, LOC107814591, LOC107816387, LOC107818963, LOC107824536, LOC107827223, LOC107831139, LOC107794802
Mixed, incl. VASCULAR-RELATED UNKNOWN PROTEIN, and Tify domain: LOC107769414, LOC107780178, LOC107784301, LOC107796475, LOC107800565, LOC107803389, LOC107808792, LOC107814591, LOC107818963, LOC107831139, LOC107794802
Mixed, incl. Modulation of host virulence by virus, and ZCF37: LOC107769414, LOC107796475, LOC107800565, LOC107808792, LOC107814591, LOC107794802
Mixed, incl. Oleosin, and Microtubule associated protein (MAP65/ASE1 family): LOC107769515, LOC107790670, LOC107812372, LOC107816387, LOC107824536
Mixed, incl. Uncharacterised conserved protein UCP031279, and VAN3-binding protein: LOC107765048, LOC107769557, LOC107777795, LOC107791182, LOC107798531, LOC107798543, LOC107799993, LOC107802267, LOC107802380, LOC107804815, LOC107820130, LOC107829661
Mixed, incl. Uncharacterised conserved protein UCP031279, and VASCULAR-RELATED UNKNOWN PROTEIN: LOC107765048, LOC107769557, LOC107777795, LOC107799993, LOC107802380, LOC107804815, LOC107820130
Histidyl-tRNA synthetase, and Valyl-tRNA synthetase, tRNA-binding arm: LOC107798294, LOC107803237, LOC107803939, LOC107807961, LOC107829876
Mixed, incl. Multicellular organism growth, and SPEAR family: LOC107759846, LOC107767238, LOC107770472, LOC107776588, LOC107780392, LOC107784952, LOC107804488, LOC107825201, LOC107826717, LOC107829832, LOC107830290, LOC107831002
Mixed, incl. SPEAR family, and Domain of unknown function DUF4219: LOC107759846, LOC107770472, LOC107784952, LOC107825201, LOC107829832, LOC107830290, LOC107831002
Mostly uncharacterized, incl. Developmental regulator, ULTRAPETALA, and Protein ENHANCED DISEASE RESISTANCE 2-like: LOC107759546, LOC107761715, LOC107762307, LOC107762981, LOC107764381, LOC107767924, LOC107769157, LOC107770760, LOC107771065, LOC107772928, LOC107775485, LOC107778039, LOC107781623, LOC107782280, LOC107784250, LOC107784756, LOC107786308, LOC107786540, LOC107787716, LOC107788072, LOC107788170, LOC107788465, LOC107789253, LOC107789332, LOC107789581, LOC107793460, LOC107794271, LOC107794598, LOC107799182, LOC107800357, LOC107800623, LOC107800994, LOC107804332, LOC107804605, LOC107806746, LOC107807486, LOC107808482, LOC107813469, LOC107816087, LOC107817129, LOC107818786, LOC107819748, LOC107821437, LOC107821442, LOC107821445, LOC107821436, LOC107822240, LOC107823702, LOC107825395, LOC107827021, LOC107832548, LOC107832841
Mostly uncharacterized, incl. Developmental regulator, ULTRAPETALA, and Protein ENHANCED DISEASE RESISTANCE 2-like: LOC107761715, LOC107762307, LOC107762981, LOC107764381, LOC107767924, LOC107769157, LOC107771065, LOC107772928, LOC107775485, LOC107778039, LOC107781623, LOC107782280, LOC107784250, LOC107784756, LOC107786540, LOC107787716, LOC107788072, LOC107788170, LOC107788465, LOC107789253, LOC107789332, LOC107789581, LOC107794271, LOC107794598, LOC107799182, LOC107800357, LOC107800994, LOC107804332, LOC107804605, LOC107806746, LOC107807486, LOC107808482, LOC107813469, LOC107817129, LOC107818786, LOC107819748, LOC107821437, LOC107821442, LOC107821445, LOC107821436, LOC107822240, LOC107823702, LOC107825395, LOC107827021, LOC107832548, LOC107832841
